One subsystem of Gut microbiome atlas model msp_0508, a genome-scale metabolic model of unclassified Bacteroidales (metagenomic species pangenome msp_0508): 6 reactions.
The model file names no subsystems; reactions are grouped by the subsystem or pathway that their identifiers have in BiGG, VMH, KEGG or MetaCyc, so a group may be only a fragment of its pathway.

1. beta-D-Galactosyl-1,4-beta-D-glucosylceramide galactohydrolase, EC 3.2.1.23
   H2O + LacCer => beta D-Galactose + Glucocerebroside  (cytosol)

2. D-Glucosyl-N-acylsphingosine glucohydrolase, EC 3.2.1.45
   H2O + Glucocerebroside => D-Glucose + Ceramide  (cytosol)

3. Acylneuraminyl hydrolase, EC 3.2.1.18
   H2O + GM4 => Neu5Ac + Cerebroside  (cytosol)

4. Sulfatide sulfohydrolase, EC 3.1.6.1, 3.1.6.8
   H2O + Sulfatide => Sulfate + H+ + Cerebroside  (cytosol)

5. beta-D-Galactosyl-1,4-beta-D-glucosylceramide galactohydrolase, EC 3.2.1.23
   H2O + LacCer => Galactose + Glucocerebroside  (cytosol)

6. Digalactosylceramide galactohydrolase, EC 3.2.1.22
   H2O + Digalactosylceramide => Galactose + Cerebroside  (cytosol)

Subsystem: Sphingolipid metabolism